A KEGG organism pathway
Organism: Flavobacterium indicum (Prokaryotes > Bacteria > Bacteroidota > Flavobacterium)
Projected from a reference pathway through KEGG orthologs, so not all of it need apply to this organism.

Reactions:
- 5-Fluoromuconolactone => 2-Maleylacetate. 5-Fluoromuconolactone + H2O <=> 2-Maleylacetate + Hydrofluoric acid (R08120, EC 3.1.1.45). Catalysed by carboxymethylenebutenolidase: KQS_03965.
- 4-Fluoromuconolactone => 2-Maleylacetate. 4-Fluoromuconolactone + H2O <=> 2-Maleylacetate + Hydrofluoric acid (R08121, EC 3.1.1.45). Catalysed by carboxymethylenebutenolidase: KQS_03965.

Name of this pathway: Fluorobenzoate degradation - Flavobacterium indicum
KEGG pathway fin00364
Class: Metabolism > Xenobiotics biodegradation and metabolism
